Pathway: Valine, leucine and isoleucine degradation - Eupeodes corollae
KEGG pathway ecoe00280
Organism: Eupeodes corollae (Eukaryotes > Animals > Insects > Diptera)
Derived from the reference map by orthology, which does not show that the pathway is active here.
Class: Metabolism > Amino acid metabolism

Leucine degradation, leucine => acetoacetate + acetyl-CoA (module M00036, complete in this genome)
(1) L-Leucine <=> 4-Methyl-2-oxopentanoate. L-Leucine + 2-Oxoglutarate <=> 4-Methyl-2-oxopentanoate + L-Glutamate (R01090, EC 2.6.1.42). Catalysed by branched-chain amino acid aminotransferase: Bcat (129946706).
(2) 4-Methyl-2-oxopentanoate + Enzyme N6-(lipoyl)lysine => [Dihydrolipoyllysine-residue (2-methylpropanoyl)transferase] S-(3-methylbutanoyl)dihydrolipoyllysine. 4-Methyl-2-oxopentanoate + Thiamin diphosphate <=> 3-Methyl-1-hydroxybutyl-ThPP + CO2 (R07601, EC 1.2.4.4). Catalysed by 2-oxoisovalerate dehydrogenase E1 component subunit alpha: BckdhA (129941075); 2-oxoisovalerate dehydrogenase E1 component subunit beta: BckdhB (129951984). Then: 3-Methyl-1-hydroxybutyl-ThPP + Enzyme N6-(lipoyl)lysine <=> [Dihydrolipoyllysine-residue (2-methylpropanoyl)transferase] S-(3-methylbutanoyl)dihydrolipoyllysine + Thiamin diphosphate (R07602, EC 1.2.4.4). Catalysed by 2-oxoisovalerate dehydrogenase E1 component subunit alpha: BckdhA; 2-oxoisovalerate dehydrogenase E1 component subunit beta: BckdhB.
(3) [Dihydrolipoyllysine-residue (2-methylpropanoyl)transferase] S-(3-methylbutanoyl)dihydrolipoyllysine => 3-Methylbutanoyl-CoA + Enzyme N6-(dihydrolipoyl)lysine. 3-Methylbutanoyl-CoA + Enzyme N6-(dihydrolipoyl)lysine <=> CoA + [Dihydrolipoyllysine-residue (2-methylpropanoyl)transferase] S-(3-methylbutanoyl)dihydrolipoyllysine (R04097, EC 2.3.1.168). Catalysed by 2-oxoisovalerate dehydrogenase E2 component (dihydrolipoyl transacylase): Dbct (129946786).
(4) Enzyme N6-(dihydrolipoyl)lysine => Enzyme N6-(lipoyl)lysine. Enzyme N6-(dihydrolipoyl)lysine + NAD+ <=> Enzyme N6-(lipoyl)lysine + NADH + H+ (R07618, EC 1.8.1.4). Catalysed by dihydrolipoyl dehydrogenase: 129954258.
(5) From the product of step 3: 3-Methylbutanoyl-CoA => 3-Methylcrotonyl-CoA. 3-Methylbutanoyl-CoA + FAD <=> 3-Methylcrotonyl-CoA + FADH2 (R04095, EC 1.3.8.4, 1.3.8.7). Catalysed by acyl-CoA dehydrogenase: Mcad (129948126); isovaleryl-CoA dehydrogenase: 129947838.
(6) 3-Methylcrotonyl-CoA => 3-Methylglutaconyl-CoA. ATP + 3-Methylcrotonyl-CoA + HCO3- <=> ADP + Orthophosphate + 3-Methylglutaconyl-CoA (R04138, EC 6.4.1.4). Catalysed by 3-methylcrotonyl-CoA carboxylase alpha subunit: Mccc1 (129951014); 3-methylcrotonyl-CoA carboxylase beta subunit: Mccc2 (129949425).
(7) 3-Methylglutaconyl-CoA <=> (S)-3-Hydroxy-3-methylglutaryl-CoA. (S)-3-Hydroxy-3-methylglutaryl-CoA <=> 3-Methylglutaconyl-CoA + H2O (R02085, EC 4.2.1.18). Catalysed by methylglutaconyl-CoA hydratase: 129941039.
(8) (S)-3-Hydroxy-3-methylglutaryl-CoA => Acetoacetate. (S)-3-Hydroxy-3-methylglutaryl-CoA <=> Acetyl-CoA + Acetoacetate (R01360, EC 4.1.3.4). Catalysed by hydroxymethylglutaryl-CoA lyase: 129938884.

Further reactions
3-Methyl-2-oxobutanoic acid + Thiamin diphosphate => 2-Methyl-1-hydroxypropyl-ThPP. 3-Methyl-2-oxobutanoic acid + Thiamin diphosphate <=> 2-Methyl-1-hydroxypropyl-ThPP + CO2 (R07599, EC 1.2.4.4). Catalysed by 2-oxoisovalerate dehydrogenase E1 component subunit alpha: BckdhA; 2-oxoisovalerate dehydrogenase E1 component subunit beta: BckdhB.
2-Methyl-1-hydroxypropyl-ThPP + Enzyme N6-(lipoyl)lysine <=> [Dihydrolipoyllysine-residue (2-methylpropanoyl)transferase] S-(2-methylpropanoyl)dihydrolipoyllysine + Thiamin diphosphate (R07600, EC 1.2.4.4). Catalysed by 2-oxoisovalerate dehydrogenase E1 component subunit alpha: BckdhA; 2-oxoisovalerate dehydrogenase E1 component subunit beta: BckdhB.
(S)-3-Methyl-2-oxopentanoic acid + Thiamin diphosphate => 2-Methyl-1-hydroxybutyl-ThPP. (S)-3-Methyl-2-oxopentanoic acid + Thiamin diphosphate <=> 2-Methyl-1-hydroxybutyl-ThPP + CO2 (R07603, EC 1.2.4.4). Catalysed by 2-oxoisovalerate dehydrogenase E1 component subunit alpha: BckdhA; 2-oxoisovalerate dehydrogenase E1 component subunit beta: BckdhB.
Enzyme N6-(lipoyl)lysine + 2-Methyl-1-hydroxybutyl-ThPP => [Dihydrolipoyllysine-residue (2-methylpropanoyl)transferase] S-(2-methylbutanoyl)dihydrolipoyllysine + Thiamin diphosphate. 2-Methyl-1-hydroxybutyl-ThPP + Enzyme N6-(lipoyl)lysine <=> [Dihydrolipoyllysine-residue (2-methylpropanoyl)transferase] S-(2-methylbutanoyl)dihydrolipoyllysine + Thiamin diphosphate (R07604, EC 1.2.4.4). Catalysed by 2-oxoisovalerate dehydrogenase E1 component subunit alpha: BckdhA; 2-oxoisovalerate dehydrogenase E1 component subunit beta: BckdhB.
[Dihydrolipoyllysine-residue (2-methylpropanoyl)transferase] S-(2-methylbutanoyl)dihydrolipoyllysine => (S)-2-Methylbutanoyl-CoA + Enzyme N6-(dihydrolipoyl)lysine. (S)-2-Methylbutanoyl-CoA + Enzyme N6-(dihydrolipoyl)lysine <=> CoA + [Dihydrolipoyllysine-residue (2-methylpropanoyl)transferase] S-(2-methylbutanoyl)dihydrolipoyllysine (R03174, EC 2.3.1.168). Catalysed by 2-oxoisovalerate dehydrogenase E2 component (dihydrolipoyl transacylase): Dbct.
(S)-2-Methylbutanoyl-CoA => 2-Methylbut-2-enoyl-CoA. (S)-2-Methylbutanoyl-CoA + Acceptor <=> 2-Methylbut-2-enoyl-CoA + Reduced acceptor (R03172, EC 1.3.8.1, 1.3.8.5, 1.3.8.7). Catalysed by butyryl-CoA dehydrogenase: Arc42 (129941468); acyl-CoA dehydrogenase: Mcad; short-chain 2-methylacyl-CoA dehydrogenase: 129954158.
2-Methylbut-2-enoyl-CoA => (2S,3S)-3-Hydroxy-2-methylbutanoyl-CoA. (2S,3S)-3-Hydroxy-2-methylbutanoyl-CoA <=> 2-Methylbut-2-enoyl-CoA + H2O (R04204, EC 4.2.1.17). Catalysed by enoyl-CoA hydratase: Echs1 (129941842); enoyl-CoA hydratase / long-chain 3-hydroxyacyl-CoA dehydrogenase: Mtpalpha (129940773).
(2S,3S)-3-Hydroxy-2-methylbutanoyl-CoA <=> 2-Methylacetoacetyl-CoA. (2S,3S)-3-Hydroxy-2-methylbutanoyl-CoA + NAD+ <=> 2-Methylacetoacetyl-CoA + NADH + H+ (R04203, EC 1.1.1.178, 1.1.1.35). Catalysed by 3-hydroxyacyl-CoA dehydrogenase / 3-hydroxy-2-methylbutyryl-CoA dehydrogenase: scu (129947661).
2-Methylacetoacetyl-CoA => Propanoyl-CoA + Acetyl-CoA. Propanoyl-CoA + Acetyl-CoA <=> CoA + 2-Methylacetoacetyl-CoA (R00927, EC 2.3.1.16). Catalysed by acetyl-CoA acyltransferase 2: yip2 (129952024); acetyl-CoA acyltransferase: Mtpbeta (129951400).
Acetyl-CoA <=> Acetoacetyl-CoA. 2 Acetyl-CoA <=> CoA + Acetoacetyl-CoA (R00238, EC 2.3.1.16, 2.3.1.9). Catalysed by acetyl-CoA C-acetyltransferase: Acat1 (129940938), Acat2 (129944366); acetyl-CoA acyltransferase 2: yip2; acetyl-CoA acyltransferase: Mtpbeta.
Acetyl-CoA + Acetoacetyl-CoA => (S)-3-Hydroxy-3-methylglutaryl-CoA. (S)-3-Hydroxy-3-methylglutaryl-CoA + CoA <=> Acetyl-CoA + H2O + Acetoacetyl-CoA (R01978, EC 2.3.3.10). Catalysed by hydroxymethylglutaryl-CoA synthase: 129949487.
[Dihydrolipoyllysine-residue (2-methylpropanoyl)transferase] S-(2-methylpropanoyl)dihydrolipoyllysine => 2-Methylpropanoyl-CoA + Enzyme N6-(dihydrolipoyl)lysine. 2-Methylpropanoyl-CoA + Enzyme N6-(dihydrolipoyl)lysine <=> CoA + [Dihydrolipoyllysine-residue (2-methylpropanoyl)transferase] S-(2-methylpropanoyl)dihydrolipoyllysine (R02662, EC 2.3.1.168). Catalysed by 2-oxoisovalerate dehydrogenase E2 component (dihydrolipoyl transacylase): Dbct.
2-Methylpropanoyl-CoA => 2-Methylprop-2-enoyl-CoA. 2-Methylpropanoyl-CoA + Acceptor <=> 2-Methylprop-2-enoyl-CoA + Reduced acceptor (R02661, EC 1.3.8.1, 1.3.8.5, 1.3.8.7). Catalysed by butyryl-CoA dehydrogenase: Arc42; acyl-CoA dehydrogenase: Mcad; short-chain 2-methylacyl-CoA dehydrogenase: 129954158.
2-Methylprop-2-enoyl-CoA => (S)-3-Hydroxyisobutyryl-CoA. 2-Methylprop-2-enoyl-CoA + H2O <=> (S)-3-Hydroxyisobutyryl-CoA (R04224, EC 4.2.1.17). Catalysed by enoyl-CoA hydratase: Echs1; enoyl-CoA hydratase / long-chain 3-hydroxyacyl-CoA dehydrogenase: Mtpalpha.
(S)-3-Hydroxyisobutyryl-CoA => (S)-3-Hydroxyisobutyrate. (S)-3-Hydroxyisobutyryl-CoA + H2O <=> CoA + (S)-3-Hydroxyisobutyrate (R05064, EC 3.1.2.4). Catalysed by 3-hydroxyisobutyryl-CoA hydrolase: 129939129, Hibch (129941026).
(S)-3-Hydroxyisobutyrate <=> (S)-Methylmalonate semialdehyde. (S)-3-Hydroxyisobutyrate + NAD+ <=> (S)-Methylmalonate semialdehyde + NADH + H+ (R05066, EC 1.1.1.31). Catalysed by 3-hydroxyisobutyrate/3-hydroxypropionate dehydrogenase: 129951996.
(S)-Methylmalonate semialdehyde => Methylmalonate. (S)-Methylmalonate semialdehyde + NAD+ + H2O <=> Methylmalonate + NADH + H+ (R03869, EC 1.2.1.3). Catalysed by aldehyde dehydrogenase (NAD+): 129942676, Aldh (129945774); aldehyde dehydrogenase family 7 member A1: Aldh7A1 (129944582).
3-Methylcrotonyl-CoA <=> 3-Hydroxyisovaleryl-CoA. 3-Hydroxyisovaleryl-CoA <=> 3-Methylcrotonyl-CoA + H2O (R04137, EC 4.2.1.17). Catalysed by enoyl-CoA hydratase: Echs1; enoyl-CoA hydratase / long-chain 3-hydroxyacyl-CoA dehydrogenase: Mtpalpha.
Acetoacetate <=> Acetoacetyl-CoA. Succinyl-CoA + Acetoacetate <=> Succinate + Acetoacetyl-CoA (R00410, EC 2.8.3.5). Catalysed by 3-oxoacid CoA-transferase: SCOT (129948372).
L-Valine <=> 3-Methyl-2-oxobutanoic acid. L-Valine + 2-Oxoglutarate <=> 3-Methyl-2-oxobutanoic acid + L-Glutamate (R01214, EC 2.6.1.42). Catalysed by branched-chain amino acid aminotransferase: Bcat.
(R)-3-Amino-2-methylpropanoate <=> 2-Methyl-3-oxopropanoate. (R)-3-Amino-2-methylpropanoate + Pyruvate <=> 2-Methyl-3-oxopropanoate + L-Alanine (R02050, EC 2.6.1.40). Catalysed by alanine-glyoxylate transaminase / (R)-3-amino-2-methylpropionate-pyruvate transaminase: 129939156.
2-Methyl-3-oxopropanoate => Propanoyl-CoA. 2-Methyl-3-oxopropanoate + CoA + NAD+ <=> Propanoyl-CoA + CO2 + NADH + H+ (R00922, EC 1.2.1.27). Catalysed by malonate-semialdehyde dehydrogenase (acetylating) / methylmalonate-semialdehyde dehydrogenase: 129945984.
L-Isoleucine <=> (S)-3-Methyl-2-oxopentanoic acid. L-Isoleucine + 2-Oxoglutarate <=> (S)-3-Methyl-2-oxopentanoic acid + L-Glutamate (R02199, EC 2.6.1.42). Catalysed by branched-chain amino acid aminotransferase: Bcat.
L-3-Aminoisobutanoate <=> (S)-Methylmalonate semialdehyde. L-3-Aminoisobutanoate + 2-Oxoglutarate <=> (S)-Methylmalonate semialdehyde + L-Glutamate (R04188, EC 2.6.1.22). Catalysed by 4-aminobutyrate aminotransferase / (S)-3-amino-2-methylpropionate transaminase: Gabat (129947406).

Modules complete in this genome
Leucine degradation, leucine => acetoacetate + acetyl-CoA (M00036)
